Streptomycin biosynthesis - Rhodococcus rhodochrous
KEGG pathway rrt00521
Organism: Rhodococcus rhodochrous (Prokaryotes > Bacteria > Actinomycetota > Rhodococcus)
Genes are placed on KEGG's reference pathway by orthology. The organism may not use every step.
Class: Metabolism > Biosynthesis of other secondary metabolites

Streptomycin is an aminocyclitol-aminoglycoside antibiotic produced by Streptomyces griseus. Streptomycin consists of aminocyclitol (streptidine), 6-deoxyhexose (streptose), and N-methyl-L-glucosamine moieties, which are formed by independent biosynthetic pathways. All of the moieties are derived from D-glucose. The streptidine moiety is synthesized via myo-inositol, which is then oxidized at C-1 and transaminated to give scyllo-inosamine. After phosphorylation, the compound is transamidinated by arginine. The same procedure is repeated at the C-3 position. The streptose moiety is made from D-glucose via a dTDP-glucose pathway. The exact biosynthetic route for the N-methyl-L-glucosamine moiety is unknown, though the biosynthetic gene cluster have been proposed.

## dTDP-L-Rha biosynthesis, Glc-1P => dTDP-L-Rha (module M00793, complete in this genome)
1) D-Glucose 1-phosphate => dTDP-glucose. dTTP + D-Glucose 1-phosphate <=> Diphosphate + dTDP-glucose (R02328, EC 2.7.7.24). Catalysed by glucose-1-phosphate thymidylyltransferase: rmlA (4535765_00245).
2) dTDP-glucose => dTDP-4-oxo-6-deoxy-D-glucose. dTDP-glucose <=> dTDP-4-oxo-6-deoxy-D-glucose + H2O (R06513, EC 4.2.1.46). Catalysed by dTDP-glucose 4,6-dehydratase: rmlB (4535765_00246).
3) dTDP-4-oxo-6-deoxy-D-glucose <=> dTDP-4-dehydro-beta-L-rhamnose (R06514, EC 5.1.3.13). Catalysed by dTDP-4-dehydrorhamnose 3,5-epimerase: rmlC (4535765_00244).
4) dTDP-4-dehydro-beta-L-rhamnose => dTDP-L-rhamnose. dTDP-L-rhamnose + NADP+ <=> dTDP-4-dehydro-beta-L-rhamnose + NADPH + H+ (R02777, EC 1.1.1.133). Catalysed by dTDP-4-dehydrorhamnose reductase: rmlD (4535765_03357).

## Further reactions
D-Glucose 1-phosphate <=> D-Glucose 6-phosphate (R08639, EC 5.4.2.2). Catalysed by phosphoglucomutase: pgm (4535765_03263).
D-Glucose 6-phosphate <=> 1D-myo-Inositol 3-phosphate (R07324, EC 5.5.1.4). Catalysed by myo-inositol-1-phosphate synthase: ino1 (4535765_04845).
1D-myo-Inositol 3-phosphate => myo-Inositol. 1D-myo-Inositol 3-phosphate + H2O <=> myo-Inositol + Orthophosphate (R01187, EC 3.1.3.25). Catalysed by myo-inositol-1(or 4)-monophosphatase: suhB_1 (4535765_02069), suhB_2 (4535765_02891).
D-Glucose => D-Glucose 6-phosphate. ATP + D-Glucose <=> ADP + D-Glucose 6-phosphate (R00299, EC 2.7.1.2). Catalysed by glucokinase: glkA (4535765_02994), nanK (4535765_04212).

## Modules complete in this genome
dTDP-L-Rha biosynthesis, Glc-1P => dTDP-L-Rha (M00793)
